Coenzyme A biosynthesis in Streptomyces chartreusis NRRL 3882

Class: Cofactor biosynthesis. Proteins placed by automatic annotation (unreviewed entries).

Sub-pathway: CoA from (R)-pantothenate
Step 1 of 5: pantothenate kinase (EC 2.7.1.33). Genes: coaA_1 (SCNRRL3882_3154, A0A2N9B8M0), coaX (SCNRRL3882_3494, A0A2N9B9J5)
  (R)-pantothenate + ATP = (R)-4'-phosphopantothenate + ADP + H(+) [RHEA:16373]
Step 3 of 5: phosphopantothenoylcysteine decarboxylase (EC 4.1.1.36); phosphopantothenate--cysteine ligase (CTP) (EC 6.3.2.5). Genes: coaBC (SCNRRL3882_6626, A0A2N9BII6)
  N-[(R)-4-phosphopantothenoyl]-L-cysteine + H(+) = (R)-4'-phosphopantetheine + CO2 [RHEA:16793]
  (R)-4'-phosphopantothenate + L-cysteine + CTP = N-[(R)-4-phosphopantothenoyl]-L-cysteine + CMP + diphosphate + H(+) [RHEA:19397]
Step 4 of 5: pantetheine-phosphate adenylyltransferase (EC 2.7.7.3). Genes: coaD (SCNRRL3882_2249, A0A2N9B633)
  (R)-4'-phosphopantetheine + ATP + H(+) = 3'-dephospho-CoA + diphosphate [RHEA:19801]
Step 5 of 5: dephospho-CoA kinase (EC 2.7.1.24). Genes: coaE (SCNRRL3882_6023, A0A2N9BGW5)
  3'-dephospho-CoA + ATP = ADP + CoA + H(+) [RHEA:18245]
